# Lysine biosynthesis - Pseudomonas wenzhouensis
KEGG pathway pwz00300
Organism: Pseudomonas wenzhouensis (Prokaryotes > Bacteria > other Gammaproteobacteria > Pseudomonas)
Genes are placed on KEGG's reference pathway by orthology. The organism may not use every step.
Class: Metabolism > Amino acid metabolism

Lysine biosynthesis, succinyl-DAP pathway, aspartate => lysine (module M00016, complete in this genome)
1. L-Aspartate => 4-Phospho-L-aspartate. ATP + L-Aspartate <=> ADP + 4-Phospho-L-aspartate (R00480, EC 2.7.2.4). Catalysed by aspartate kinase: J7655_13610.
2. 4-Phospho-L-aspartate => L-Aspartate 4-semialdehyde. L-Aspartate 4-semialdehyde + Orthophosphate + NADP+ <=> 4-Phospho-L-aspartate + NADPH + H+ (R02291, EC 1.2.1.11). Catalysed by aspartate-semialdehyde dehydrogenase: asd (J7655_12540).
3. L-Aspartate 4-semialdehyde => (2S,4S)-4-Hydroxy-2,3,4,5-tetrahydrodipicolinate. L-Aspartate 4-semialdehyde + Pyruvate <=> (2S,4S)-4-Hydroxy-2,3,4,5-tetrahydrodipicolinate + H2O (R10147, EC 4.3.3.7). Catalysed by 4-hydroxy-tetrahydrodipicolinate synthase: J7655_07935.
4. (2S,4S)-4-Hydroxy-2,3,4,5-tetrahydrodipicolinate => 2,3,4,5-Tetrahydrodipicolinate. 2,3,4,5-Tetrahydrodipicolinate + NAD+ + H2O <=> (2S,4S)-4-Hydroxy-2,3,4,5-tetrahydrodipicolinate + NADH + H+ (R04198, EC 1.17.1.8). Catalysed by 4-hydroxy-tetrahydrodipicolinate reductase: dapB (J7655_16665). Alternatively: 2,3,4,5-Tetrahydrodipicolinate + NADP+ + H2O <=> (2S,4S)-4-Hydroxy-2,3,4,5-tetrahydrodipicolinate + NADPH + H+ (R04199, EC 1.17.1.8). Catalysed by 4-hydroxy-tetrahydrodipicolinate reductase: dapB.
5. 2,3,4,5-Tetrahydrodipicolinate => N-Succinyl-2-L-amino-6-oxoheptanedioate. Succinyl-CoA + 2,3,4,5-Tetrahydrodipicolinate + H2O <=> CoA + N-Succinyl-2-L-amino-6-oxoheptanedioate (R04365, EC 2.3.1.117). Catalysed by 2,3,4,5-tetrahydropyridine-2,6-dicarboxylate N-succinyltransferase: dapD (J7655_07250).
6. N-Succinyl-2-L-amino-6-oxoheptanedioate <=> N-Succinyl-LL-2,6-diaminoheptanedioate. N-Succinyl-LL-2,6-diaminoheptanedioate + 2-Oxoglutarate <=> N-Succinyl-2-L-amino-6-oxoheptanedioate + L-Glutamate (R04475, EC 2.6.1.17). Catalysed by N-succinyldiaminopimelate aminotransferase: dapC (J7655_07260).
7. N-Succinyl-LL-2,6-diaminoheptanedioate => LL-2,6-Diaminoheptanedioate. N-Succinyl-LL-2,6-diaminoheptanedioate + H2O <=> Succinate + LL-2,6-Diaminoheptanedioate (R02734, EC 3.5.1.18). Catalysed by succinyl-diaminopimelate desuccinylase: dapE (J7655_07220).
8. LL-2,6-Diaminoheptanedioate <=> meso-2,6-Diaminoheptanedioate (R02735, EC 5.1.1.7). Catalysed by diaminopimelate epimerase: dapF (J7655_01635).
9. meso-2,6-Diaminoheptanedioate => L-Lysine. meso-2,6-Diaminoheptanedioate <=> L-Lysine + CO2 (R00451, EC 4.1.1.20). Catalysed by diaminopimelate decarboxylase: lysA (J7655_01640).

Further reactions
- 2-Oxoadipate <=> L-2-Aminoadipate. L-2-Aminoadipate + 2-Oxoglutarate <=> 2-Oxoadipate + L-Glutamate (R01939, EC 2.6.1.39). Catalysed by 2-aminoadipate transaminase: J7655_12315.
- meso-2,6-Diaminoheptanedioate => UDP-N-acetylmuramoyl-L-alanyl-gamma-D-glutamyl-meso-2,6-diaminopimelate. ATP + UDP-N-acetylmuramoyl-L-alanyl-D-glutamate + meso-2,6-Diaminoheptanedioate <=> ADP + Orthophosphate + UDP-N-acetylmuramoyl-L-alanyl-gamma-D-glutamyl-meso-2,6-diaminopimelate (R02788, EC 6.3.2.13). Catalysed by UDP-N-acetylmuramoyl-L-alanyl-D-glutamate--2,6-diaminopimelate ligase: J7655_04320.
- UDP-N-acetylmuramoyl-L-alanyl-gamma-D-glutamyl-meso-2,6-diaminopimelate => UDP-N-acetylmuramoyl-L-alanyl-D-glutamyl-6-carboxy-L-lysyl-D-alanyl-D-alanine. ATP + UDP-N-acetylmuramoyl-L-alanyl-gamma-D-glutamyl-meso-2,6-diaminopimelate + D-Alanyl-D-alanine <=> ADP + Orthophosphate + UDP-N-acetylmuramoyl-L-alanyl-D-glutamyl-6-carboxy-L-lysyl-D-alanyl-D-alanine (R04617, EC 6.3.2.10). Catalysed by UDP-N-acetylmuramoyl-tripeptide--D-alanyl-D-alanine ligase: J7655_04325.
- L-Homoserine <=> L-Aspartate 4-semialdehyde. L-Homoserine + NAD+ <=> L-Aspartate 4-semialdehyde + NADH + H+ (R01773, EC 1.1.1.3). Catalysed by homoserine dehydrogenase: J7655_15510.
- L-Homoserine <=> L-Aspartate 4-semialdehyde. L-Homoserine + NADP+ <=> L-Aspartate 4-semialdehyde + NADPH + H+ (R01775, EC 1.1.1.3). Catalysed by homoserine dehydrogenase: J7655_15510.

Compounds on the reference map, across all species
Acetyl-CoA; 2-Oxoglutarate; L-Lysine; L-Aspartate; L-Homoserine; 2-Oxoadipate; L-Aspartate 4-semialdehyde; N6-(L-1,3-Dicarboxypropyl)-L-lysine; LL-2,6-Diaminoheptanedioate; meso-2,6-Diaminoheptanedioate; L-2-Aminoadipate; (R)-2-Hydroxybutane-1,2,4-tricarboxylate; 4-Phospho-L-aspartate; L-2-Amino-6-oxoheptanedioate; 2,3,4,5-Tetrahydrodipicolinate; (Z)-But-1-ene-1,2,4-tricarboxylate; L-2-Aminoadipate 6-semialdehyde; N6-Acetyl-LL-2,6-diaminoheptanedioate; N-Succinyl-LL-2,6-diaminoheptanedioate; N-Succinyl-2-L-amino-6-oxoheptanedioate; UDP-N-acetylmuramoyl-L-alanyl-gamma-D-glutamyl-meso-2,6-diaminopimelate; UDP-N-acetylmuramoyl-L-alanyl-D-glutamyl-6-carboxy-L-lysyl-D-alanyl-D-alanine; alpha-Aminoadipoyl-S-acyl enzyme; N-Acetyl-L-2-amino-6-oxopimelate; L-2-Aminoadipate adenylate; Homoisocitrate; L-Pyrrolysine; LysW-gamma-L-alpha-aminoadipate; LysW-gamma-L-alpha-aminoadipyl 6-phosphate; LysW-gamma-L-alpha-aminoadipate 6-semialdehyde; LysW-gamma-L-lysine; (2S,4S)-4-Hydroxy-2,3,4,5-tetrahydrodipicolinate; (2R,3R)-3-Methylornithine; (2R,3R)-3-Methylornithinyl-N6-lysine; (2R,3R)-3-Methylglutamyl-5-semialdehyde-N6-lysine

Modules complete in this genome
- Lysine biosynthesis, succinyl-DAP pathway, aspartate => lysine (M00016)

Related pathways
- Glycolysis / Gluconeogenesis; Citrate cycle (TCA cycle); Alanine, aspartate and glutamate metabolism; Glycine, serine and threonine metabolism; Lysine degradation; Peptidoglycan biosynthesis; Pyruvate metabolism
